Malonyl-CoA biosynthesis in Campylobacter mucosalis CCUG 21559

Class: Lipid metabolism. Proteins placed by automatic annotation (unreviewed entries).

Sub-pathway: malonyl-CoA from acetyl-CoA
Step 1 of 1: biotin carboxylase (EC 6.3.4.14). Genes: accC (CMUC_0225, A0A6G5QEF9)
  N(6)-biotinyl-L-lysyl-[protein] + hydrogencarbonate + ATP = N(6)-carboxybiotinyl-L-lysyl-[protein] + ADP + phosphate + H(+) [RHEA:13501]
Step 1 of 1: acetyl-CoA carboxytransferase (EC 2.1.3.15). Genes: accD (CMUC_0427, A0A6G5QEY4), accA (CMUC_0600, A0A6G5QFE8)
  N(6)-carboxybiotinyl-L-lysyl-[protein] + acetyl-CoA = N(6)-biotinyl-L-lysyl-[protein] + malonyl-CoA [RHEA:54728]
